Organism: Candidatus Methylopumilus turicensis. Proteins placed by automatic annotation (unreviewed entries).

Sub-pathway: L-histidine from 5-phospho-alpha-D-ribose 1-diphosphate
Step 1 of 9: ATP phosphoribosyltransferase (EC 2.4.2.17). Genes: hisG (BN1209_0199, A0A0B7ISM2)
  1-(5-phospho-beta-D-ribosyl)-ATP + diphosphate = 5-phospho-alpha-D-ribose 1-diphosphate + ATP [RHEA:18473]
Step 4 of 9: 1-(5-phosphoribosyl)-5-[(5-phosphoribosylamino)methylideneamino]imidazole-4-carboxamide isomerase (EC 5.3.1.16). Genes: hisA (BN1209_0205, A0A0B7ISG0)
  1-(5-phospho-beta-D-ribosyl)-5-[(5-phospho-beta-D-ribosylamino)methylideneamino]imidazole-4-carboxamide = 5-[(5-phospho-1-deoxy-D-ribulos-1-ylimino)methylamino]-1-(5-phospho-beta-D-ribosyl)imidazole-4-carboxamide [RHEA:15469]
Step 5 of 9: imidazole glycerol-phosphate synthase (EC 4.3.2.10). Genes: hisF (BN1209_0206, A0A0B7IXM7)
  5-[(5-phospho-1-deoxy-D-ribulos-1-ylimino)methylamino]-1-(5-phospho-beta-D-ribosyl)imidazole-4-carboxamide + L-glutamine = D-erythro-1-(imidazol-4-yl)glycerol 3-phosphate + 5-amino-1-(5-phospho-beta-D-ribosyl)imidazole-4-carboxamide + L-glutamate + H(+) [RHEA:24793]
Step 5 of 9: imidazole glycerol-phosphate synthase (EC 4.3.2.10); glutaminase (EC 3.5.1.2). Genes: hisH (BN1209_0204, A0A0B7ISM7)
  5-[(5-phospho-1-deoxy-D-ribulos-1-ylimino)methylamino]-1-(5-phospho-beta-D-ribosyl)imidazole-4-carboxamide + L-glutamine = D-erythro-1-(imidazol-4-yl)glycerol 3-phosphate + 5-amino-1-(5-phospho-beta-D-ribosyl)imidazole-4-carboxamide + L-glutamate + H(+) [RHEA:24793]
  L-glutamine + H2O = L-glutamate + NH4(+) [RHEA:15889]
Step 6 of 9: imidazoleglycerol-phosphate dehydratase (EC 4.2.1.19). Genes: hisB (BN1209_0203, A0A0B7IVZ3)
  D-erythro-1-(imidazol-4-yl)glycerol 3-phosphate = 3-(imidazol-4-yl)-2-oxopropyl phosphate + H2O [RHEA:11040]
Step 7 of 9: histidinol-phosphate transaminase (EC 2.6.1.9). Genes: hisC (BN1209_0201, A0A0B7IXM4), hisC (BN1209_0753, A0A0B7IZ66)
  L-histidinol phosphate + 2-oxoglutarate = 3-(imidazol-4-yl)-2-oxopropyl phosphate + L-glutamate [RHEA:23744]
Step 9 of 9: histidinol dehydrogenase (EC 1.1.1.23). Genes: hisD (BN1209_0200, A0A0B7ISF6)
  L-histidinol + 2 NAD(+) + H2O = L-histidine + 2 NADH + 3 H(+) [RHEA:20641]

Not placed at a step:
Other members. Genes: hisZ (BN1209_0837, A0A0B7IU99)

Pathway: L-histidine biosynthesis (amino-acid biosynthesis) in Candidatus Methylopumilus turicensis.
